A KEGG organism pathway
Organism: Cyclonatronum proteinivorum (Prokaryotes > Bacteria > Balneolota > Cyclonatronum)
Projected from a reference pathway through KEGG orthologs, so not all of it need apply to this organism.

Reaction sequence 1 (genes listed for only part of it):
(1) GTP => 2,5-Diamino-6-(5-phospho-D-ribosylamino)pyrimidin-4(3H)-one. GTP + 4 H2O <=> Formate + 2,5-Diamino-6-(5-phospho-D-ribosylamino)pyrimidin-4(3H)-one + 2 Orthophosphate (R00425, EC 3.5.4.25). Catalysed by 3,4-dihydroxy 2-butanone 4-phosphate synthase / GTP cyclohydrolase II: CYPRO_0624.
(2) 2,5-Diamino-6-(5-phospho-D-ribosylamino)pyrimidin-4(3H)-one => 5-Amino-6-(5'-phosphoribosylamino)uracil. 2,5-Diamino-6-(5-phospho-D-ribosylamino)pyrimidin-4(3H)-one + H2O <=> 5-Amino-6-(5'-phosphoribosylamino)uracil + Ammonia (R03459, EC 3.5.4.26). Catalysed by diaminohydroxyphosphoribosylaminopyrimidine deaminase / 5-amino-6-(5-phosphoribosylamino)uracil reductase: CYPRO_0038.
(3) 5-Amino-6-(5'-phosphoribosylamino)uracil => 5-Amino-6-(5'-phospho-D-ribitylamino)uracil. 5-Amino-6-(5'-phospho-D-ribitylamino)uracil + NADP+ <=> 5-Amino-6-(5'-phosphoribosylamino)uracil + NADPH + H+ (R03458, EC 1.1.1.193). Catalysed by diaminohydroxyphosphoribosylaminopyrimidine deaminase / 5-amino-6-(5-phosphoribosylamino)uracil reductase: CYPRO_0038.
(4) 5-Amino-6-(5'-phospho-D-ribitylamino)uracil => 5-Amino-6-(1-D-ribitylamino)uracil. Reaction R07280. No gene is listed for this step.
(5) New starting compound: D-Ribulose 5-phosphate => L-3,4-Dihydroxybutan-2-one 4-phosphate. D-Ribulose 5-phosphate <=> L-3,4-Dihydroxybutan-2-one 4-phosphate + Formate (R07281, EC 4.1.99.12). Catalysed by 3,4-dihydroxy 2-butanone 4-phosphate synthase / GTP cyclohydrolase II: CYPRO_0624.
(6) 5-Amino-6-(1-D-ribitylamino)uracil + L-3,4-Dihydroxybutan-2-one 4-phosphate => 6,7-Dimethyl-8-(D-ribityl)lumazine. 5-Amino-6-(1-D-ribitylamino)uracil + L-3,4-Dihydroxybutan-2-one 4-phosphate <=> 6,7-Dimethyl-8-(D-ribityl)lumazine + 2 H2O + Orthophosphate (R04457, EC 2.5.1.78). Catalysed by 6,7-dimethyl-8-ribityllumazine synthase: CYPRO_2539.
(7) 6,7-Dimethyl-8-(D-ribityl)lumazine => Riboflavin. 2 6,7-Dimethyl-8-(D-ribityl)lumazine <=> Riboflavin + 5-Amino-6-(1-D-ribitylamino)uracil (R00066, EC 2.5.1.9). Catalysed by riboflavin synthase: CYPRO_0040.
(8) Riboflavin => FMN. ATP + Riboflavin <=> ADP + FMN (R00549, EC 2.7.1.26). Catalysed by riboflavin kinase / FMN adenylyltransferase: CYPRO_1692.
(9) FMN => FAD. ATP + FMN <=> Diphosphate + FAD (R00161, EC 2.7.7.2). Catalysed by riboflavin kinase / FMN adenylyltransferase: CYPRO_1692.

Further reactions:
  Dimethylallyl diphosphate => Dimethylallyl phosphate. Dimethylallyl diphosphate + H2O <=> Dimethylallyl phosphate + Orthophosphate (R12896, EC 3.6.1.-). Catalysed by ADP-ribose diphosphatase: CYPRO_0240, CYPRO_3089.

This pathway is Riboflavin metabolism - Cyclonatronum proteinivorum.
KEGG pathway cprv00740
Class: Metabolism > Metabolism of cofactors and vitamins
